Vesicle trafficking > post-Golgi trafficking > target membrane fusion > membrane fusion complexes > Qb-type SNARE components > GOS-group component
Chenopodium quinoa, MapMan bin assignment (PLAZA 5.0)

Identifier: 22.3.5.1.2.3
Parent bin: Vesicle trafficking > post-Golgi trafficking > target membrane fusion > membrane fusion complexes > Qb-type SNARE components

Genes assigned to this bin (5):
- AUR62026987
- AUR62030826
- AUR62030827
- LOC110714265 (Golgi SNAP receptor complex member 1-2)
- LOC110721470 (Golgi SNAP receptor complex member 1-2-like)
